EMBL GEMs Pseudoalteromonas denitrificans DSM 6059: Energy Metabolism
Organism: Pseudoalteromonas denitrificans DSM 6059
3 reactions and 1 gene.
The model file names no subsystems; reactions are grouped by the subsystem or pathway that their identifiers have in BiGG, VMH, KEGG or MetaCyc, so a group may be only a fragment of its pathway.

1. Quinon:iron(III) oxidoreductase (FERIRDe)
   2 Fe3+ [extracellular space] + Ubiquinol [cytosol] → 2 Fe2+ [extracellular space] + 2 H+ [extracellular space] + Ubiquinone [cytosol]

2. Cytochrome b Cytochrome c electron transfer (CYTBCYTC)
   Ferrocytochrome c C42H53FeN8O6S2 + Ferricytochrome c ⇌ Ferricytochrome b + Ferrocytochrome C  (cytosol)
   Genes: WP_091978842.1

3. Cytochrome b Menaquinone oxidoreductase (CYTBMQOR2pp)
   Menaquinol 8 [cytosol] + 2 Ferricytochrome b [cytosol] → Menaquinone 8 [cytosol] + 2 H+ [periplasm] + 2 Ferrocytochrome c C42H53FeN8O6S2 [cytosol]